Organism: Apophysomyces ossiformis. Proteins placed by automatic annotation (unreviewed entries).

Sub-pathway: phosphatidylethanolamine from CDP-diacylglycerol
Step 2 of 2: phosphatidylserine decarboxylase (EC 4.1.1.65). Genes: PSD2 (EC973_004133, A0A8H7BGB0), PSD2 (EC973_004081, A0A8H7ELN9), PSD1 (EC973_009552, A0A8H7EP23)
  a 1,2-diacyl-sn-glycero-3-phospho-L-serine + H(+) = a 1,2-diacyl-sn-glycero-3-phosphoethanolamine + CO2 [RHEA:20828]

Not placed at a step:
Other members. Genes: PCYT2_2 (EC973_004857, A0A8H7BKT3), PCYT2_1 (EC973_002369, A0A8H7BSJ5), EC973_007577 (A0A8H7BTZ6)

Pathway: phosphatidylethanolamine biosynthesis (phospholipid metabolism) in Apophysomyces ossiformis.
